Photosynthesis > photophosphorylation > photosystem II > LHC-II complex > component LHCq
Zea mays, MapMan bin assignment (MapMan store resource 537)

Identifier: 1.1.1.1.5
Parent bin: Photosynthesis > photophosphorylation > photosystem II > LHC-II complex

Genes assigned to this bin (1):
- LOC100274085 (uncharacterized LOC100274085)
